L-proline biosynthesis in Siphonobacter aquaeclarae

Class: Amino-acid biosynthesis. Proteins placed by automatic annotation (unreviewed entries).

Sub-pathway: L-glutamate 5-semialdehyde from L-glutamate
Step 2 of 2: glutamate-5-semialdehyde dehydrogenase (EC 1.2.1.41). Genes: proA (SAMN04488090_4714, A0A1G9XQ52)
  L-glutamate 5-semialdehyde + phosphate + NADP(+) = L-glutamyl 5-phosphate + NADPH + H(+) [RHEA:19541]

Sub-pathway: L-proline from L-glutamate 5-semialdehyde
Step 1 of 1: pyrroline-5-carboxylate reductase (EC 1.5.1.2). Genes: proC (SAMN04488090_3968, A0A1G9V5C9)
  L-proline + NAD(+) = (S)-1-pyrroline-5-carboxylate + NADH + 2 H(+) [RHEA:14105]
  L-proline + NADP(+) = (S)-1-pyrroline-5-carboxylate + NADPH + 2 H(+) [RHEA:14109]

Not placed at a step:
Other members. Genes: SAMN04488090_4567 (A0A1G9X5Z9)
